N-acetylmuramate degradation in Aquimarina brevivitae

Class: Amino-sugar metabolism. Proteins placed by automatic annotation (unreviewed entries).

Member: N-acetylmuramic acid 6-phosphate etherase (EC 4.2.1.126). Genes: murQ (EV197_2779, A0A4Q7NYU9)
  N-acetyl-D-muramate 6-phosphate + H2O = N-acetyl-D-glucosamine 6-phosphate + (R)-lactate [RHEA:26410]
